Organism: Rattus norvegicus (translated from human by orthology)

Regulation collected from pathway and interaction resources:
- [this gene product] acts on [this gene product] [CellChatDB, Cellinker, HINT, HPRD, Lit-BM-17; PMID 12121226, 32589946, 18261743, 20573953, 27036939, 7624364, 7854457, 21115007]
- A6KGH0 activates [this gene product] [HPRD, SIGNOR; PMID 12837245, 15212950]
- Fgfr1 acts on [this gene product] [BioGRID, HPRD, PhosphoPoint, Wang; PMID 12121226, 12791257]
- Fyn acts on [this gene product] [HPRD, PhosphoPoint; PMID 11839780, 9079653]
- Prnp (Major prion protein) activates [this gene product] [HPRD, KEGG, SPIKE, Wang; PMID 15146195, 16713569]
- St8sia4 acts on [this gene product] [HPRD, HPRD-phos; PMID 17623646, 9774483]
- Artn (Artemin) acts on [this gene product] [Cellinker; PMID 30853893]
- Mapk1 acts on [this gene product] [PhosphoSite; PMID 28193531]
- Nptn (Neuroplastin) acts on [this gene product] [Cellinker, Wojtowicz2020; PMID 32822567]
- Ptprz1 acts on [this gene product] [connectomeDB2020; PMID 9117260]
- Signalling regulators without a cited paper, each acts on [this gene product]: A6J4J4 [SPIKE]
- Signalling regulators without a cited paper, each activates [this gene product]: Bmp4, Il15 [Wang]
- Cux1 represses transcription of [this gene product] [ExTRI, PAZAR, Pavlidis2021, DoRothEA confidence D; PMID 7910552, 7916260, 1679021, 2325642]
- Runx1 induces transcription of [this gene product] [ExTRI, GEREDB, TRRUST, DoRothEA confidence D; PMID 16892559, 17431130, 19235015]
- A6JHG7 induces transcription of [this gene product] [GEREDB, TRRUST, DoRothEA confidence D; PMID 16406048, 19485921]
- A0A0G2JSI8 regulates transcription of [this gene product] [HTRIdb; PMID 20610535]
- A6HNJ3 represses transcription of [this gene product] [ExTRI, SIGNOR; PMID 11696550]
- A6I6V7 induces transcription of [this gene product] [Pavlidis2021; PMID 7910552]
- Foxp3 regulates transcription of [this gene product] [HTRIdb; PMID 20554955]
- Irf9 induces transcription of [this gene product] [TRRUST, DoRothEA confidence D; PMID 17431130]
- Jun (Transcription factor Jun) induces transcription of [this gene product] [ExTRI, GEREDB, NTNU.Curated; PMID 12101231]
- Lef1 induces transcription of [this gene product] [ExTRI, NTNU.Curated, Pavlidis2021, RegNetwork, SIGNOR, TRED, DoRothEA confidence D; PMID 11696550]
- Myc (Myc proto-oncogene protein) represses transcription of [this gene product] [TFactS; PMID 11085504]
- Nfkb1 induces transcription of [this gene product] [TRRUST, DoRothEA confidence D; PMID 19091137]
- Pax8 (Paired box protein Pax-8) induces transcription of [this gene product] [ExTRI, ReMap, RegNetwork, TRED, TRRUST, DoRothEA confidence A; PMID 8071351]
- Rela induces transcription of [this gene product] [JASPAR, TRRUST, DoRothEA confidence A; PMID 19091137]
- Sox4 induces transcription of [this gene product] [ExTRI, GEREDB, JASPAR, NTNU.Curated, TRRUST, DoRothEA confidence A; PMID 20049565]

Target: Ncam1
Identifier: A0A8I5ZLW8